Glycerophospholipid metabolism in Vibrio viridaestus

Class: Membrane lipid metabolism. Proteins placed by automatic annotation (unreviewed entries).

Member: glycerol-3-phosphate dehydrogenase [NAD(P)(+)] (EC 1.1.1.94); glycerol-3-phosphate dehydrogenase (NAD(+)) (EC 1.1.1.8). Genes: gpsA (EES38_18875, A0A3N9TDS0)
  sn-glycerol 3-phosphate + NAD(+) = dihydroxyacetone phosphate + NADH + H(+) [RHEA:11092]
  sn-glycerol 3-phosphate + NADP(+) = dihydroxyacetone phosphate + NADPH + H(+) [RHEA:11096]
